Protoheme biosynthesis in Rhinolophus ferrumequinum

Class: Porphyrin-containing compound metabolism. Proteins placed by automatic annotation (unreviewed entries).

Sub-pathway: protoheme from protoporphyrin-IX
Step 1 of 1: protoporphyrin ferrochelatase (EC 4.98.1.1). Genes: FECH (A0A671FXJ9)
  heme b + 2 H(+) = protoporphyrin IX + Fe(2+) [RHEA:22584]
